quercetin sulfate biosynthesis

Organism: Zea mays B73
Source: MaizeGDB_E2P2_B73 E2P2 pathway table (computationally predicted pathway/genome database)

Identifier: PWY-6199
Synonyms: quercetin sulphate biosynthesis
Pathway class: Flavonol Biosynthesis
Linked pathways: quercetin -> flavonol biosynthesis -> quercetin glycoside biosynthesis (Arabidopsis) -> methylquercetin biosynthesis
Evidence in the reference record: experimental
References: PMID 17095238, 1309801, 1741382, 16666908

Summary (from the reference record of this pathway):
Flavonoids are a class of plant secondary metabolites widely distributed in the plant kingdom. Over 10,000 flavonoids have been described in the literature [PMID 17587669]. They display important functions as attractants for pollinators, protective agents against UV light and various pathogens, antibiotics, and signal molecules involved in symbiosis with Rhizobia. Apart from their biological functions, they are also known for their antioxidant and anticancer and other bioactivities in humans. Flavonoids are usually found as water-soluble glycosides. However, the occurrence of methoxylated, acylated or sulfated derivatives of flavonoids have also been reported in plants. The presence of over 80 different flavonoids sulfates has been reported from various plant species. Enzymatic sulfonation of flavonoids is catalyzed by a family of sulfotransferases (STs) that transfer the sulfonate group of 3'-phosphoadenylyl-sulfate to the hydroxyl group of a flavonoid to produce a sulfate flavonoid ester.

Steps:
1. quercetin + 3'-phosphoadenylyl-sulfate => H+ + adenosine 3',5'-bisphosphate + quercetin 3-sulfate (EC 2.8.2.25; FLAVONOL-3-SULFOTRANSFERASE-RXN)
   enzyme: flavonol 3-sulfotransferase, encoded by Zm00001eb141260, Zm00001eb141270, Zm00001eb141290, Zm00001eb327110
2. quercetin 3-sulfate + 3'-phosphoadenylyl-sulfate => adenosine 3',5'-bisphosphate + H+ + quercetin-3,3'-bissulfate (EC 2.8.2.26; 2.8.2.26-RXN)
   no enzyme is linked to this step in the database
3. quercetin-3,3'-bissulfate + 3'-phosphoadenylyl-sulfate => adenosine 3',5'-bisphosphate + quercetin 3,3',7-trissulfate (EC 2.8.2.28; 2.8.2.28-RXN)
   no enzyme is linked to this step in the database
4. quercetin 3,3',7-trissulfate + 3'-phosphoadenylyl-sulfate => adenosine 3',5'-bisphosphate + H+ + quercetin 3, 3', 4', 7-tetrasulfate (RXN-10132)
   no enzyme is linked to this step in the database
5. quercetin 3-sulfate + 3'-phosphoadenylyl-sulfate => adenosine 3',5'-bisphosphate + H+ + quercetin-3,4'-bissulfate (EC 2.8.2.27; 2.8.2.27-RXN)
   no enzyme is linked to this step in the database
   follows step 1
6. quercetin-3,4'-bissulfate + 3'-phosphoadenylyl-sulfate => adenosine 3',5'-bisphosphate + quercetin 3, 4', 7-trisulfate (RXN-10130)
   no enzyme is linked to this step in the database
7. quercetin 3, 4', 7-trisulfate + 3'-phosphoadenylyl-sulfate => adenosine 3',5'-bisphosphate + H+ + quercetin 3, 3', 4', 7-tetrasulfate (RXN-10131)
   no enzyme is linked to this step in the database
8. S-adenosyl-L-methionine + quercetin => H+ + isorhamnetin + S-adenosyl-L-homocysteine (EC 2.1.1.42; RXN-8262)
   no enzyme is linked to this step in the database
9. isorhamnetin + 3'-phosphoadenylyl-sulfate => adenosine 3',5'-bisphosphate + H+ + isorhamnetin 3-sulfate (RXN-10138)
   no enzyme is linked to this step in the database
10. isorhamnetin 3-sulfate + 3'-phosphoadenylyl-sulfate => H+ + adenosine 3',5'-bisphosphate + isorhamnetin 3, 4'-bisulfate (RXN-10244)
   no enzyme is linked to this step in the database

Genes (4): Zm00001eb141260, Zm00001eb141270, Zm00001eb141290, Zm00001eb327110
